Organism: Dimorphilus gyrociliatus. Proteins placed by automatic annotation (unreviewed entries).

Sub-pathway: nicotinamide D-ribonucleotide from 5-phospho-alpha-D-ribose 1-diphosphate and nicotinamide
Step 1 of 1: nicotinamide phosphoribosyltransferase (EC 2.4.2.12). Genes: DGYR_LOCUS2039 (A0A7I8VAT3)
  beta-nicotinamide D-ribonucleotide + diphosphate = 5-phospho-alpha-D-ribose 1-diphosphate + nicotinamide + H(+) [RHEA:16149]

Sub-pathway: nicotinate D-ribonucleotide from nicotinate
Step 1 of 1: nicotinate phosphoribosyltransferase (EC 6.3.4.21). Genes: DGYR_LOCUS7131 (A0A7I8VR68)
  5-phospho-alpha-D-ribose 1-diphosphate + nicotinate + ATP + H2O = nicotinate beta-D-ribonucleotide + ADP + phosphate + diphosphate [RHEA:36163]

Sub-pathway: quinolinate from L-kynurenine
Step 1 of 3: kynurenine 3-monooxygenase (EC 1.14.13.9). Genes: KMO (DGYR_LOCUS6175, A0A7I8VQT5)
  L-kynurenine + NADPH + O2 + H(+) = 3-hydroxy-L-kynurenine + NADP(+) + H2O [RHEA:20545]
Step 3 of 3: 3-hydroxyanthranilate 3,4-dioxygenase (EC 1.13.11.6). Genes: DGYR_LOCUS10741 (A0A7I8W376)
  3-hydroxyanthranilate + O2 = (2Z,4Z)-2-amino-3-carboxymuconate 6-semialdehyde [RHEA:17953]

Sub-pathway: nicotinate D-ribonucleotide from quinolinate
Step 1 of 1: nicotinate-nucleotide diphosphorylase (carboxylating) (EC 2.4.2.19). Genes: DGYR_LOCUS5779 (A0A7I8VLT1)
  nicotinate beta-D-ribonucleotide + CO2 + diphosphate = quinolinate + 5-phospho-alpha-D-ribose 1-diphosphate + 2 H(+) [RHEA:12733]

Sub-pathway: deamido-NAD(+) from nicotinate D-ribonucleotide
Step 1 of 1: nicotinate-nucleotide adenylyltransferase (EC 2.7.7.18); nicotinamide-nucleotide adenylyltransferase (EC 2.7.7.1). Genes: DGYR_LOCUS1250 (A0A7I8VBX7)
  nicotinate beta-D-ribonucleotide + ATP + H(+) = deamido-NAD(+) + diphosphate [RHEA:22860]
  beta-nicotinamide D-ribonucleotide + ATP + H(+) = diphosphate + NAD(+) [RHEA:21360]

Sub-pathway: NAD(+) from deamido-NAD(+) (L-Gln route)
Step 1 of 1: NAD(+) synthase (glutamine-hydrolyzing) (EC 6.3.5.1). Genes: DGYR_LOCUS6950 (A0A7I8VT80)
  deamido-NAD(+) + L-glutamine + ATP + H2O = L-glutamate + AMP + diphosphate + NAD(+) + H(+) [RHEA:24384]

Pathway: NAD(+) biosynthesis (cofactor biosynthesis) in Dimorphilus gyrociliatus.
